Tetrahydrofolate biosynthesis in Flavobacterium pectinovorum

Class: Cofactor biosynthesis. Proteins placed by automatic annotation (unreviewed entries).

Sub-pathway: 2-amino-4-hydroxy-6-hydroxymethyl-7,8-dihydropteridine diphosphate from 7,8-dihydroneopterin triphosphate
Step 3 of 4: dihydroneopterin aldolase (EC 4.1.2.25). Genes: folB (EAH81_04245, A0A502F3I6)
  7,8-dihydroneopterin = 6-hydroxymethyl-7,8-dihydropterin + glycolaldehyde [RHEA:10540]

Sub-pathway: 7,8-dihydrofolate from 2-amino-4-hydroxy-6-hydroxymethyl-7,8-dihydropteridine diphosphate and 4-aminobenzoate
Step 1 of 2: dihydropteroate synthase (EC 2.5.1.15). Genes: folP (EAH81_26025, A0A502E477)
  (7,8-dihydropterin-6-yl)methyl diphosphate + 4-aminobenzoate = 7,8-dihydropteroate + diphosphate [RHEA:19949]

Sub-pathway: 5,6,7,8-tetrahydrofolate from 7,8-dihydrofolate
Step 1 of 1: dihydrofolate reductase (EC 1.5.1.3). Genes: EAH81_14245 (A0A502ESC2)
  (6S)-5,6,7,8-tetrahydrofolate + NADP(+) = 7,8-dihydrofolate + NADPH + H(+) [RHEA:15009]

Not placed at a step:
Other members. Genes: folK (EAH81_21065, A0A502EDX3)
